Osmoregulated periplasmic glucan (OPG) biosynthesis in Halomonas salipaludis

Class: Glycan metabolism. Proteins placed by automatic annotation (unreviewed entries).

Other members. Genes: CK498_12790 (A0A2A2EX49)
